Organism: Dyella japonica A8. Proteins placed by automatic annotation (unreviewed entries).

Other members. Genes: HY57_17775 (A0A075K9S9)

Pathway: nitrate reduction (assimilation) (nitrogen metabolism) in Dyella japonica A8.
